Organism: Bradyrhizobium daqingense. Proteins placed by automatic annotation (unreviewed entries).

Sub-pathway: XMP from xanthine
Step 1 of 1: xanthine phosphoribosyltransferase (EC 2.4.2.22); hypoxanthine phosphoribosyltransferase (EC 2.4.2.8). Genes: gpt (IQ17_05639, A0A562KTS0)
  XMP + diphosphate = xanthine + 5-phospho-alpha-D-ribose 1-diphosphate [RHEA:10800]
  IMP + diphosphate = hypoxanthine + 5-phospho-alpha-D-ribose 1-diphosphate [RHEA:17973]
  GMP + diphosphate = guanine + 5-phospho-alpha-D-ribose 1-diphosphate [RHEA:25424]

Pathway: XMP biosynthesis via salvage pathway (purine metabolism) in Bradyrhizobium daqingense.
